A KEGG organism pathway
Organism: Actinomyces urogenitalis (Prokaryotes > Bacteria > Actinomycetota > Actinomyces)
Derived from the reference map by orthology, which does not show that the pathway is active here.
Only part of this genome's gene assignments is listed here.

Reactions
- L-Glutamate => L-Glutamyl 5-phosphate. ATP + L-Glutamate <=> ADP + L-Glutamyl 5-phosphate (R00239, EC 2.7.2.11). Catalysed by glutamate 5-kinase: proB (R3I39_07185).
- L-Glutamyl 5-phosphate => L-Glutamate 5-semialdehyde. L-Glutamate 5-semialdehyde + Orthophosphate + NADP+ <=> L-Glutamyl 5-phosphate + NADPH + H+ (R03313, EC 1.2.1.41). Catalysed by glutamate-5-semialdehyde dehydrogenase: R3I39_07190.

The pathway described above: Carbapenem biosynthesis - Actinomyces urogenitalis
KEGG pathway auo00332
Class: Metabolism > Biosynthesis of other secondary metabolites
